Aminoacyl-tRNA synthetases in Amniculibacterium G2-70

Genome GCF_014353055.1 (Bacteroidota); 19 of 26 orthologous groups present.

- AlaS, Alanyl-tRNA synthetase (COG0013; EC 6.1.1.7): H9Q20_RS10405 (WP_187477671.1, 867 aa)
- AsnS, Aspartyl/asparaginyl-tRNA synthetase (COG0017; EC 6.1.1.22): H9Q20_RS10310 (WP_187477660.1, 482 aa)
- ArgS, Arginyl-tRNA synthetase (COG0018; EC 6.1.1.19): H9Q20_RS07905 (WP_187477446.1, 587 aa)
- AspS, Aspartyl-tRNA synthetase (COG0173; EC 6.1.1.12): H9Q20_RS07600 (WP_124640692.1, 581 aa)
- CysS, Cysteinyl-tRNA synthetase (COG0215; EC 6.1.1.16): H9Q20_RS09300 (WP_187477569.1, 490 aa)
- GRS1, Glycyl-tRNA synthetase (COG0423; EC 6.1.1.14): H9Q20_RS05445 (WP_187478468.1, 513 aa)
- HisS, Histidyl-tRNA synthetase (COG0124; EC 6.1.1.21): H9Q20_RS08120 (WP_124640957.1, 449 aa)
- IleS, Isoleucyl-tRNA synthetase (COG0060; EC 6.1.1.5): H9Q20_RS05310 (WP_187478459.1, 1132 aa)
- LeuS, Leucyl-tRNA synthetase (COG0495; EC 6.1.1.4): H9Q20_RS04905 (WP_187478417.1, 952 aa)
- LysU, Lysyl-tRNA synthetase (class II) (COG1190; EC 6.1.1.6): H9Q20_RS12870 (WP_124642730.1, 564 aa)
- MetG, Methionyl-tRNA synthetase (COG0143; EC 6.1.1.10): H9Q20_RS00525 (WP_124642412.1, 677 aa)
- PheS, Phenylalanyl-tRNA synthetase alpha subunit (COG0016; EC 6.1.1.20): H9Q20_RS02595 (WP_124640678.1, 336 aa)
- PheT, Phenylalanyl-tRNA synthetase beta subunit (COG0072; EC 6.1.1.20): H9Q20_RS01870 (WP_187478157.1, 799 aa)
- ProS, Prolyl-tRNA synthetase (COG0442; EC 6.1.1.15): H9Q20_RS03215 (WP_187478291.1, 491 aa)
- SerS, Seryl-tRNA synthetase (COG0172; EC 6.1.1.11): H9Q20_RS07485 (WP_124643150.1, 422 aa)
- TrpS, Tryptophanyl-tRNA synthetase (COG0180; EC 6.1.1.2): H9Q20_RS05330 (WP_187478461.1, 322 aa)
- TyrS, Tyrosyl-tRNA synthetase (COG0162; EC 6.1.1.1): H9Q20_RS03145 (WP_187478284.1, 431 aa)
- ThrS, Threonyl-tRNA synthetase (COG0441; EC 6.1.1.3): H9Q20_RS03355 (WP_124640798.1, 645 aa)
- ValS, Valyl-tRNA synthetase (COG0525; EC 6.1.1.9): H9Q20_RS09745 (WP_124640073.1, 872 aa)
Not found in this genome: GatA (COG0154), GatB (COG0064), GatC (COG0721), GlyS (COG0751), GlyQ (COG0752), LysS (COG1384), SepRS (COG2024)
